Cell cycle organisation > germline development
Triticum aestivum, MapMan bin assignment (PLAZA 5.0)

Identifier: 13.7
Parent bin: Cell cycle organisation
Child terms with annotated genes: Cell cycle organisation > germline development > male germ cell division (12); Cell cycle organisation > germline development > gamete fusion (19); Cell cycle organisation > germline development > embryogenesis (18)

Cell cycle organisation > germline development > male germ cell division (12):
TraesCS7B03G0378200 LOC123049790 LOC123156781 LOC123173140 LOC123185882 LOC123148860 LOC123152345 LOC123165707 LOC123096364 LOC123041825 LOC123063542 TraesCS1A03G0417100

Cell cycle organisation > germline development > gamete fusion (19):
LOC123081864, LOC123082141, LOC123094907, LOC123096728, LOC123103833, LOC123104481, LOC123104483, LOC123112065, LOC123112768, LOC123112770, LOC123121598, LOC123122249, LOC123147492, LOC123154443, LOC123155723, LOC123156286, LOC123163931, LOC123169684, TraesCS4B03G0254700

Cell cycle organisation > germline development > embryogenesis (18):
LOC123103734, LOC542897, LOC123086154, LOC123062323, LOC123172620, LOC123052829, LOC123188707, LOC123187583, LOC123121516, LOC123045051, LOC123078527, LOC123043796, LOC123070072, LOC123051652, LOC123079456, LOC123071088, LOC123061415, LOC123111954
